# Vesicle trafficking > ER export trafficking > vesicle tethering > TRAPP-I tethering complex > component TRAPPC3/BET3

Organism: Oryza sativa Kitaake
Source: MapMan bin assignment (PLAZA 5.0)

Genes assigned to this bin (2):
- OsKitaake03g209400
- OsKitaake07g248100

Identifier: 22.1.3.1.3
Parent bin: Vesicle trafficking > ER export trafficking > vesicle tethering > TRAPP-I tethering complex
